L-cysteine biosynthesis in Psychrobacillus insolitus

Class: Amino-acid biosynthesis. Proteins placed by automatic annotation (unreviewed entries).

Sub-pathway: L-cysteine from L-serine
Step 1 of 2: serine O-acetyltransferase (EC 2.3.1.30). Genes: C7437_10665 (A0A2W7MES5)
  L-serine + acetyl-CoA = O-acetyl-L-serine + CoA [RHEA:24560]
Step 2 of 2: cysteine synthase (EC 2.5.1.47). Genes: C7437_10274 (A0A2W7MGQ1), C7437_11011 (A0A2W7N2M8)
  O-acetyl-L-serine + hydrogen sulfide = L-cysteine + acetate [RHEA:14829]
